Organism: Cardamine hirsuta
Source: MapMan bin assignment (PLAZA 5.0)

Genes assigned to this bin (1):
- CARHR086020

MapMan bin: RNA processing > organelle machinery > RNA modification > C-to-U RNA editing > PPR-type RNA editing factor activities > RNA editing factor (MEF10)
Identifier: 16.11.3.3.4.8
Parent bin: RNA processing > organelle machinery > RNA modification > C-to-U RNA editing > PPR-type RNA editing factor activities
